D-ribose degradation in Rhizobium grahamii

Class: Carbohydrate metabolism. Proteins placed by automatic annotation (unreviewed entries).

Sub-pathway: D-ribose 5-phosphate from beta-D-ribopyranose
Step 2 of 2: ribokinase (EC 2.7.1.15). Genes: rbsK (FZ934_18575, A0A5Q0C9U8)
  D-ribose + ATP = D-ribose 5-phosphate + ADP + H(+) [RHEA:13697]
